Fatty acid degradation - Mycobacterium lepraemurium
KEGG pathway mlp00071
Organism: Mycobacterium lepraemurium (Prokaryotes > Bacteria > Actinomycetota > Mycobacterium)
Genes are placed on KEGG's reference pathway by orthology. The organism may not use every step.
Class: Metabolism > Lipid metabolism

[beta-Oxidation (module M00087, complete in this genome)]
Step 1: Palmitoyl-CoA => trans-Hexadec-2-enoyl-CoA. Palmitoyl-CoA + FAD <=> trans-Hexadec-2-enoyl-CoA + FADH2 (R01279, EC 1.3.8.7, 1.3.8.8). Catalysed by acyl-CoA dehydrogenase: MLM_0332, MLM_3154, MLM_3220; long-chain-acyl-CoA dehydrogenase: MLM_1501.
Step 2: trans-Hexadec-2-enoyl-CoA <=> (S)-3-Hydroxyhexadecanoyl-CoA. (S)-3-Hydroxyhexadecanoyl-CoA <=> trans-Hexadec-2-enoyl-CoA + H2O (R04738, EC 4.2.1.17). Catalysed by enoyl-CoA hydratase: MLM_1142, MLM_1769, MLM_3127; 3-hydroxyacyl-CoA dehydrogenase / enoyl-CoA hydratase / 3-hydroxybutyryl-CoA epimerase: MLM_0939.
Step 3: (S)-3-Hydroxyhexadecanoyl-CoA <=> 3-Oxopalmitoyl-CoA. (S)-3-Hydroxyhexadecanoyl-CoA + NAD+ <=> 3-Oxopalmitoyl-CoA + NADH + H+ (R04737, EC 1.1.1.35). Catalysed by 3-hydroxyacyl-CoA dehydrogenase / enoyl-CoA hydratase / 3-hydroxybutyryl-CoA epimerase: MLM_0939.
Step 4: 3-Oxopalmitoyl-CoA <=> Tetradecanoyl-CoA + Acetyl-CoA. Tetradecanoyl-CoA + Acetyl-CoA <=> CoA + 3-Oxopalmitoyl-CoA (R03991, EC 2.3.1.16). Catalysed by acetyl-CoA acyltransferase: MLM_1867, MLM_0748, MLM_0759, MLM_1421.
Step 5: Tetradecanoyl-CoA => trans-Tetradec-2-enoyl-CoA. Tetradecanoyl-CoA + FAD <=> trans-Tetradec-2-enoyl-CoA + FADH2 (R03990, EC 1.3.8.7, 1.3.8.8). Catalysed by acyl-CoA dehydrogenase: MLM_0332, MLM_3154, MLM_3220; long-chain-acyl-CoA dehydrogenase: MLM_1501.
Step 6: trans-Tetradec-2-enoyl-CoA <=> (S)-3-Hydroxytetradecanoyl-CoA. (S)-3-Hydroxytetradecanoyl-CoA <=> trans-Tetradec-2-enoyl-CoA + H2O (R04740, EC 4.2.1.17). Catalysed by enoyl-CoA hydratase: MLM_1142, MLM_1769, MLM_3127; 3-hydroxyacyl-CoA dehydrogenase / enoyl-CoA hydratase / 3-hydroxybutyryl-CoA epimerase: MLM_0939.
Step 7: (S)-3-Hydroxytetradecanoyl-CoA <=> 3-Oxotetradecanoyl-CoA. (S)-3-Hydroxytetradecanoyl-CoA + NAD+ <=> 3-Oxotetradecanoyl-CoA + NADH (R04739, EC 1.1.1.35). Catalysed by 3-hydroxyacyl-CoA dehydrogenase / enoyl-CoA hydratase / 3-hydroxybutyryl-CoA epimerase: MLM_0939.
Step 8: 3-Oxotetradecanoyl-CoA <=> Lauroyl-CoA + Acetyl-CoA. Lauroyl-CoA + Acetyl-CoA <=> CoA + 3-Oxotetradecanoyl-CoA (R03858, EC 2.3.1.16). Catalysed by acetyl-CoA acyltransferase: MLM_1867, MLM_0748, MLM_0759, MLM_1421.
Step 9: Lauroyl-CoA => 2-trans-Dodecenoyl-CoA. Lauroyl-CoA + FAD <=> 2-trans-Dodecenoyl-CoA + FADH2 (R03857, EC 1.3.8.7, 1.3.8.8). Catalysed by acyl-CoA dehydrogenase: MLM_0332, MLM_3154, MLM_3220; long-chain-acyl-CoA dehydrogenase: MLM_1501.
Step 10: 2-trans-Dodecenoyl-CoA <=> (S)-3-Hydroxydodecanoyl-CoA. (S)-3-Hydroxydodecanoyl-CoA <=> 2-trans-Dodecenoyl-CoA + H2O (R04170, EC 4.2.1.17). Catalysed by enoyl-CoA hydratase: MLM_1142, MLM_1769, MLM_3127; 3-hydroxyacyl-CoA dehydrogenase / enoyl-CoA hydratase / 3-hydroxybutyryl-CoA epimerase: MLM_0939.
Step 11: (S)-3-Hydroxydodecanoyl-CoA <=> 3-Oxododecanoyl-CoA. (S)-3-Hydroxydodecanoyl-CoA + NAD+ <=> 3-Oxododecanoyl-CoA + NADH + H+ (R04741, EC 1.1.1.35). Catalysed by 3-hydroxyacyl-CoA dehydrogenase / enoyl-CoA hydratase / 3-hydroxybutyryl-CoA epimerase: MLM_0939.
Step 12: 3-Oxododecanoyl-CoA <=> Decanoyl-CoA + Acetyl-CoA. Decanoyl-CoA + Acetyl-CoA <=> CoA + 3-Oxododecanoyl-CoA (R04742, EC 2.3.1.16). Catalysed by acetyl-CoA acyltransferase: MLM_1867, MLM_0748, MLM_0759, MLM_1421.
Step 13: Decanoyl-CoA => trans-Dec-2-enoyl-CoA. Decanoyl-CoA + FAD <=> trans-Dec-2-enoyl-CoA + FADH2 (R04754, EC 1.3.8.7, 1.3.8.8). Catalysed by acyl-CoA dehydrogenase: MLM_0332, MLM_3154, MLM_3220; long-chain-acyl-CoA dehydrogenase: MLM_1501.
Step 14: trans-Dec-2-enoyl-CoA <=> (S)-Hydroxydecanoyl-CoA. (S)-Hydroxydecanoyl-CoA <=> trans-Dec-2-enoyl-CoA + H2O (R04744, EC 4.2.1.17). Catalysed by enoyl-CoA hydratase: MLM_1142, MLM_1769, MLM_3127; 3-hydroxyacyl-CoA dehydrogenase / enoyl-CoA hydratase / 3-hydroxybutyryl-CoA epimerase: MLM_0939.
Step 15: (S)-Hydroxydecanoyl-CoA <=> 3-Oxodecanoyl-CoA. Reaction R04743. No gene is listed for this step.
Step 16: 3-Oxodecanoyl-CoA <=> Octanoyl-CoA + Acetyl-CoA. Octanoyl-CoA + Acetyl-CoA <=> CoA + 3-Oxodecanoyl-CoA (R03778, EC 2.3.1.16). Catalysed by acetyl-CoA acyltransferase: MLM_1867, MLM_0748, MLM_0759, MLM_1421.
Step 17: Octanoyl-CoA => trans-Oct-2-enoyl-CoA. Octanoyl-CoA + FAD <=> trans-Oct-2-enoyl-CoA + FADH2 (R03777, EC 1.3.8.7, 1.3.8.8). Catalysed by acyl-CoA dehydrogenase: MLM_0332, MLM_3154, MLM_3220; long-chain-acyl-CoA dehydrogenase: MLM_1501.
Step 18: trans-Oct-2-enoyl-CoA <=> (S)-3-Hydroxyoctanoyl-CoA. (S)-3-Hydroxyoctanoyl-CoA <=> trans-Oct-2-enoyl-CoA + H2O (R04746, EC 4.2.1.17). Catalysed by enoyl-CoA hydratase: MLM_1142, MLM_1769, MLM_3127; 3-hydroxyacyl-CoA dehydrogenase / enoyl-CoA hydratase / 3-hydroxybutyryl-CoA epimerase: MLM_0939.
Step 19: (S)-3-Hydroxyoctanoyl-CoA <=> 3-Oxooctanoyl-CoA. (S)-3-Hydroxyoctanoyl-CoA + NAD+ <=> 3-Oxooctanoyl-CoA + NADH + H+ (R04745, EC 1.1.1.35). Catalysed by 3-hydroxyacyl-CoA dehydrogenase / enoyl-CoA hydratase / 3-hydroxybutyryl-CoA epimerase: MLM_0939.
Step 20: 3-Oxooctanoyl-CoA <=> Hexanoyl-CoA + Acetyl-CoA. Hexanoyl-CoA + Acetyl-CoA <=> CoA + 3-Oxooctanoyl-CoA (R04747, EC 2.3.1.16). Catalysed by acetyl-CoA acyltransferase: MLM_1867, MLM_0748, MLM_0759, MLM_1421.
Step 21: Hexanoyl-CoA => trans-Hex-2-enoyl-CoA. Hexanoyl-CoA + FAD <=> trans-Hex-2-enoyl-CoA + FADH2 (R04751, EC 1.3.8.7, 1.3.8.8). Catalysed by acyl-CoA dehydrogenase: MLM_0332, MLM_3154, MLM_3220; long-chain-acyl-CoA dehydrogenase: MLM_1501.
Step 22: trans-Hex-2-enoyl-CoA <=> (S)-Hydroxyhexanoyl-CoA. (S)-Hydroxyhexanoyl-CoA <=> trans-Hex-2-enoyl-CoA + H2O (R04749, EC 4.2.1.17). Catalysed by enoyl-CoA hydratase: MLM_1142, MLM_1769, MLM_3127; 3-hydroxyacyl-CoA dehydrogenase / enoyl-CoA hydratase / 3-hydroxybutyryl-CoA epimerase: MLM_0939.
Step 23: (S)-Hydroxyhexanoyl-CoA <=> 3-Oxohexanoyl-CoA. (S)-Hydroxyhexanoyl-CoA + NAD+ <=> 3-Oxohexanoyl-CoA + NADH + H+ (R04748, EC 1.1.1.35). Catalysed by 3-hydroxyacyl-CoA dehydrogenase / enoyl-CoA hydratase / 3-hydroxybutyryl-CoA epimerase: MLM_0939.
Step 24: 3-Oxohexanoyl-CoA <=> Butanoyl-CoA + Acetyl-CoA. Acetyl-CoA + Butanoyl-CoA <=> CoA + 3-Oxohexanoyl-CoA (R01177, EC 2.3.1.16, 2.3.1.9). Catalysed by acetyl-CoA C-acetyltransferase: MLM_0465, MLM_0779, MLM_0938, MLM_1145, MLM_1867, MLM_2288, MLM_0748, MLM_0759; acetyl-CoA acyltransferase: MLM_1867, MLM_0748, MLM_0759, MLM_1421.
Step 25: Butanoyl-CoA => Crotonoyl-CoA. Butanoyl-CoA + FAD <=> FADH2 + Crotonoyl-CoA (R01175, EC 1.3.8.7). Catalysed by acyl-CoA dehydrogenase: MLM_0332, MLM_3154, MLM_3220.
Step 26: Crotonoyl-CoA <=> (S)-3-Hydroxybutanoyl-CoA. (S)-3-Hydroxybutanoyl-CoA <=> Crotonoyl-CoA + H2O (R03026, EC 4.2.1.17). Catalysed by enoyl-CoA hydratase: MLM_1142, MLM_1769, MLM_3127; 3-hydroxyacyl-CoA dehydrogenase / enoyl-CoA hydratase / 3-hydroxybutyryl-CoA epimerase: MLM_0939.
Step 27: (S)-3-Hydroxybutanoyl-CoA <=> Acetoacetyl-CoA. (S)-3-Hydroxybutanoyl-CoA + NAD+ <=> Acetoacetyl-CoA + NADH + H+ (R01975, EC 1.1.1.35). Catalysed by 3-hydroxyacyl-CoA dehydrogenase / enoyl-CoA hydratase / 3-hydroxybutyryl-CoA epimerase: MLM_0939.
Step 28: Acetoacetyl-CoA <=> Acetyl-CoA. 2 Acetyl-CoA <=> CoA + Acetoacetyl-CoA (R00238, EC 2.3.1.16, 2.3.1.9). Catalysed by acetyl-CoA C-acetyltransferase: MLM_0465, MLM_0779, MLM_0938, MLM_1145, MLM_1867, MLM_2288, MLM_0748, MLM_0759; acetyl-CoA acyltransferase: MLM_1867, MLM_0748, MLM_0759, MLM_1421.

[Further reactions]
* Hexadecanoic acid <=> Palmitoyl-CoA. ATP + Hexadecanoic acid + CoA <=> AMP + Palmitoyl-CoA + Diphosphate (R01280, EC 6.2.1.3). Catalysed by long-chain-fatty-acid---CoA ligase: MLM_1996.
* (S)-3-Hydroxybutanoyl-CoA <=> (R)-3-Hydroxybutanoyl-CoA (R03276, EC 5.1.2.3). Catalysed by 3-hydroxyacyl-CoA dehydrogenase / enoyl-CoA hydratase / 3-hydroxybutyryl-CoA epimerase: MLM_0939.
* Acyl-carrier protein + Long-chain fatty acid <=> Long-chain acyl-[acyl-carrier protein]. ATP + Long-chain fatty acid + Acyl-carrier protein <=> AMP + Diphosphate + Long-chain acyl-[acyl-carrier protein] (R01406, EC 6.2.1.20). Catalysed by long-chain-fatty-acid--[acyl-carrier-protein] ligase: MLM_2311B.
* Glutaryl-CoA => Crotonoyl-CoA. Glutaryl-CoA + FAD <=> FADH2 + Crotonoyl-CoA + CO2 (R02487, EC 1.3.8.6). Catalysed by glutaryl-CoA dehydrogenase: MLM_3931.
* Primary alcohol <=> Aldehyde. Primary alcohol + NAD+ <=> Aldehyde + NADH + H+ (R00623, EC 1.1.1.1). Catalysed by S-(hydroxymethyl)glutathione dehydrogenase / alcohol dehydrogenase: MLM_0828; alcohol dehydrogenase, propanol-preferring: MLM_2294.
* Aldehyde <=> Fatty acid. Aldehyde + NAD+ + H2O <=> Fatty acid + NADH + H+ (R00631, EC 1.2.1.3). Catalysed by aldehyde dehydrogenase (NAD+): MLM_0329, MLM_0436, MLM_1258.
* Fatty acid => omega-Hydroxy fatty acid. Fatty acid + Oxygen + 2 Reduced rubredoxin + 2 H+ <=> omega-Hydroxy fatty acid + 2 Oxidized rubredoxin + H2O (R01347, EC 1.14.15.3). Catalysed by alkane 1-monooxygenase: MLM_3375.
* Oxidized rubredoxin => Reduced rubredoxin. 2 Reduced rubredoxin + NAD+ + H+ <=> 2 Oxidized rubredoxin + NADH (R02000, EC 1.18.1.3). Catalysed by 3-phenylpropionate/trans-cinnamate dioxygenase ferredoxin reductase component: MLM_2286.
* Reduced rubredoxin + Alkane => Primary alcohol + Oxidized rubredoxin. Alkane + 2 Reduced rubredoxin + Oxygen + 2 H+ <=> 2 Oxidized rubredoxin + Primary alcohol + H2O (R02281, EC 1.14.15.3). Catalysed by alkane 1-monooxygenase: MLM_3375.

[Modules complete in this genome]
* beta-Oxidation, acyl-CoA synthesis (M00086)
* beta-Oxidation (M00087)
